Organism: Allorhizobium borbori. Proteins placed by automatic annotation (unreviewed entries).

Sub-pathway: 5-oxo-4,5-dihydro-2-furylacetate from catechol
Step 1 of 3: catechol 1,2-dioxygenase (EC 1.13.11.1). Genes: GGQ66_004568 (A0A7W6K894)
  catechol + O2 = cis,cis-muconate + 2 H(+) [RHEA:23852]
Step 3 of 3: muconolactone Delta-isomerase (EC 5.3.3.4). Genes: GGQ66_004569 (A0A7W6P4I2)
  (S)-muconolactone = (4,5-dihydro-5-oxofuran-2-yl)-acetate [RHEA:12348]

Pathway: beta-ketoadipate pathway (aromatic compound metabolism) in Allorhizobium borbori.
